A pathway in Pan troglodytes.

Interactions (the order is not curated; it follows the arrows of the diagram):
1. Eukaryotic translation initiation factor 3 complex:EIF3B:EIF3H:EIF3I:EIF3G:EIF3D:EIF3J:EIF3E:EIF3C:EIF3A:EIF3F complex binds 40S cytosolic small ribosomal subunit
2. 40S cytosolic small ribosomal subunit => Eukaryotic translation initiation factor 3 complex:EIF3B:EIF3H:EIF3I:EIF3G:EIF3D:EIF3J:EIF3E:EIF3C:EIF3A:EIF3F:40S cytosolic small ribosomal subunit:EIF5:EIF1A (EIF1AX):EIF1 complex
3. Eukaryotic translation initiation factor 3 complex:EIF3B:EIF3H:EIF3I:EIF3G:EIF3D:EIF3J:EIF3E:EIF3C:EIF3A:EIF3F:40S cytosolic small ribosomal subunit:EIF5:EIF1A (EIF1AX):EIF1 complex => 43S Pre-initiation Complex:Eukaryotic translation initiation factor 3 complex:EIF3B:EIF3H:EIF3I:EIF3G:EIF3D:EIF3J:EIF3E:EIF3C:EIF3A:EIF3F:40S cytosolic small ribosomal subunit:EIF5:EIF1A (EIF1AX):EIF1:Ternary complex:met-tRNAi:EIF2S2:EIF2S3 (EIF2S3B):EIF2S1 complex
4. 43S Pre-initiation Complex:Eukaryotic translation initiation factor 3 complex:EIF3B:EIF3H:EIF3I:EIF3G:EIF3D:EIF3J:EIF3E:EIF3C:EIF3A:EIF3F:40S cytosolic small ribosomal subunit:EIF5:EIF1A (EIF1AX):EIF1:Ternary complex:met-tRNAi:EIF2S2:EIF2S3 (EIF2S3B):EIF2S1 complex -> Load mRNA and start translation (dashed line)
5. EIF1A (EIF1AX) binds 40S cytosolic small ribosomal subunit
6. EIF5 binds 40S cytosolic small ribosomal subunit
7. EIF1 binds 40S cytosolic small ribosomal subunit
8. nsp1 -| EIF3J
9. Ternary complex:met-tRNAi:EIF2S2:EIF2S3 (EIF2S3B):EIF2S1 complex binds Eukaryotic translation initiation factor 3 complex:EIF3B:EIF3H:EIF3I:EIF3G:EIF3D:EIF3J:EIF3E:EIF3C:EIF3A:EIF3F:40S cytosolic small ribosomal subunit:EIF5:EIF1A (EIF1AX):EIF1 complex

Genes and proteins (16): EIF3B, EIF3H, EIF3I, EIF3G, EIF3D, EIF3J, EIF3E, EIF3C, EIF3A, EIF3F, EIF2S2, EIF2S3B, EIF5, EIF2S1, EIF1AX, EIF1

Metabolites: met-tRNAi

Pathway name: nsp1 from SARS-CoV-2 inhibits translation initiation in the host cell
Pan troglodytes pathway, WikiPathways WP5027
This pathway was inferred from Homo sapiens pathway WP5027.gpml (WP5027_r136185) with a 97.0% conversion rate.
Classified as: severe acute respiratory syndrome; translation initiation pathway; viral infectious disease; COVID-19

The pathway depicted how nsp1 from SARS-CoV 2 may inhibit translation in the host cell (Yuan S et al 2020, PubMed 33188728). nsp1 protein competes with the EIF3J subunit of the EIF3s complex for binding to the 40S ribosomal subunit. The resulted 43S pre-initiation complex can no longer load the mRNA from the host cell for starting translation.

Notes on components:
- nsp1: wikidata Q90038952
- EIF1A (EIF1AX): Also known as EIF1AX
References:
- Yuan S et al. (2020) Nonstructural Protein 1 of SARS-CoV-2 Is a Potent Pathogenicity Factor Redirecting Host Protein Synthesis Machinery toward Viral RNA. Mol Cell. PMID 33188728